Path2Models BMID000000141266: Biosynthesis of ansamycins
Organism: Candida glabrata (strain ATCC 2001 / CBS 138 / JCM 3761 / NBRC 0622 / NRRL Y-65)
1 reaction and 1 gene.
The model assigns no subsystems; reactions are grouped by the KEGG pathway of their KEGG reaction, so a group may be only a fragment of its pathway. Arrows are two-way because the pipeline did not curate directions.

1. sedoheptulose-7-phosphate:D-glyceraldehyde-3-phosphate glycolaldehydetransferase, EC 2.2.1.-, 2.2.1.1
   sedoheptulose 7-phosphate(2-) + 1-deoxy-1-imino-D-erythrose 4-phosphate <=> 3-amino-3-deoxy-D-fructose 6-phosphate + D-ribose 5-phosphate  (intracellular)
   Genes: CAGL0D01298g